Oxidative phosphorylation - Staphylococcus auricularis
KEGG pathway saul00190
Organism: Staphylococcus auricularis (Prokaryotes > Bacteria > Bacilli > Staphylococcus)
Projected from a reference pathway through KEGG orthologs, so not all of it need apply to this organism.
Class: Metabolism > Energy metabolism

Reactions
- Succinate + Quinone => Fumarate + Hydroquinone. Quinone + Succinate <=> Hydroquinone + Fumarate (R02164, EC 1.3.5.1). Catalysed by succinate dehydrogenase flavoprotein subunit: sdhA (I6G39_07570); succinate dehydrogenase iron-sulfur subunit: sdhB (I6G39_07565); succinate dehydrogenase cytochrome b subunit: I6G39_07575.

Other genes on the map
- I6G39_08535: NAD(P)/FAD-dependent oxidoreductase [K03885; EC 1.6.5.9]
- I6G39_07685: protoheme IX farnesyltransferase [K02257; EC 2.5.1.141]
- I6G39_07690: heme A synthase [K02259; EC 1.17.99.9]
- qoxD (I6G39_07975): cytochrome aa3 quinol oxidase subunit IV [K02829; EC 7.1.1.5]
- qoxC (I6G39_07970): cytochrome aa3 quinol oxidase subunit III [K02828; EC 7.1.1.5]
- qoxB (I6G39_07965): cytochrome aa3 quinol oxidase subunit I [K02827; EC 7.1.1.5]
- qoxA (I6G39_07960): cytochrome aa3 quinol oxidase subunit II [K02826; EC 7.1.1.5]
- I6G39_03475: F0F1 ATP synthase subunit alpha [K02111; EC 7.1.2.2, 7.2.2.1]
- atpD (I6G39_03485): F0F1 ATP synthase subunit beta [K02112; EC 7.1.2.2, 7.2.2.1]
- I6G39_03480: F0F1 ATP synthase subunit gamma [K02115]
- I6G39_03470: F0F1 ATP synthase subunit delta [K02113]
- I6G39_03490: F0F1 ATP synthase subunit epsilon [K02114]
- atpB (I6G39_03455): F0F1 ATP synthase subunit A [K02108]
- I6G39_03465: F0F1 ATP synthase subunit B [K02109]
- atpE (I6G39_03460): F0F1 ATP synthase subunit C [K02110]
- I6G39_03930: manganese-dependent inorganic pyrophosphatase [K15986; EC 3.6.1.1]
- I6G39_02140: RNA degradosome polyphosphate kinase [K00937; EC 2.7.4.1]

Modules complete in this genome
- Cytochrome aa3-600 menaquinol oxidase (M00416)
- F-type ATPase, prokaryotes and chloroplasts (M00157)
